Phosphatidylethanolamine biosynthesis in Paragemmobacter kunshanensis

Class: Phospholipid metabolism. Proteins placed by automatic annotation (unreviewed entries).

Sub-pathway: phosphatidylethanolamine from CDP-diacylglycerol
Step 2 of 2: phosphatidylserine decarboxylase (EC 4.1.1.65). Genes: psd (G5V65_02975, A0A6M1TS20)
  a 1,2-diacyl-sn-glycero-3-phospho-L-serine + H(+) = a 1,2-diacyl-sn-glycero-3-phosphoethanolamine + CO2 [RHEA:20828]
